Pathway: Biotin metabolism - Rhizobium anhuiense bv. trifolii
KEGG pathway raw00780
Organism: Rhizobium anhuiense bv. trifolii (Prokaryotes > Bacteria > Alphaproteobacteria > Rhizobium)
Derived from the reference map by orthology, which does not show that the pathway is active here.
Class: Metabolism > Metabolism of cofactors and vitamins

Biotin (vitamin H or vitamin B7) is the essential cofactor of biotin-dependent carboxylases, such as pyruvate carboxylase and acetyl-CoA carboxylase. Mammals cannot synthesize biotin, while in bacteria, fungi, and plants it is synthesized from pimelate thioester through different pathways. In E. coli and many organisms, pimelate thioester is derived from malonyl-ACP. The pathway starts with the methylation to malonyl-ACP methyl ester, followed by the fatty acid chain elongation cycle to form pimeloyl-ACP methyl ester, which is then demethylated to form pimeloyl-ACP. Pimeloyl-ACP is converted to biotin through the final four steps in the biotin bicyclic ring assembly, which are conserved among biotin-producing organisms. In B. subtilis, biotin is derived from pimeloyl-ACP formed by oxidative cleavage of long-chain acyl-ACPs. Some bacteria synthesize biotin from pimeloyl-CoA derived from pimelate. Biotin is covalently attached to biotin-dependent carboxylase by biotin protein ligase, also known as holocarboxylase synthase in mammals, to form an active holocarboxylase. After degradation of the biotinylated carboxylase into biocytin, it is further degraded by biotinidase to release free biotin, which is recycled in holocarboxylase synthesis. Biotin is catabolized by beta-oxidation of the valeric acid side chain or oxidation of sulfur in the heterocyclic ring.

Pimeloyl-ACP biosynthesis, BioC-BioH pathway, malonyl-ACP => pimeloyl-ACP (module M00572, partly present)
1. Malonyl-[acyl-carrier protein] => Malonyl-[acp] methyl ester. Reaction R09543. No gene is listed for this step.
2. Malonyl-[acp] methyl ester => 3-Ketoglutaryl-[acp] methyl ester. Malonyl-[acp] methyl ester + Malonyl-[acyl-carrier protein] <=> 3-Ketoglutaryl-[acp] methyl ester + CO2 + Acyl-carrier protein (R10115, EC 2.3.1.179, 2.3.1.41). Catalysed by 3-oxoacyl-[acyl-carrier-protein] synthase I: fabB (NE851_10555); 3-oxoacyl-[acyl-carrier-protein] synthase II: fabF (NE851_17540), fabF (NE851_20910), NE851_23020, NE851_23025.
3. 3-Ketoglutaryl-[acp] methyl ester => 3-Hydroxyglutaryl-[acp] methyl ester. 3-Ketoglutaryl-[acp] methyl ester + NADPH + H+ <=> 3-Hydroxyglutaryl-[acp] methyl ester + NADP+ (R10116, EC 1.1.1.100). Catalysed by 3-oxoacyl-[acyl-carrier protein] reductase: NE851_01345, fabG (NE851_02710), NE851_03430, NE851_04505, NE851_15640, NE851_16900, fabG (NE851_17530), NE851_28475, NE851_31280, NE851_33555, NE851_34055.
4. 3-Hydroxyglutaryl-[acp] methyl ester => Enoylglutaryl-[acp] methyl ester. 3-Hydroxyglutaryl-[acp] methyl ester <=> Enoylglutaryl-[acp] methyl ester + H2O (R10117, EC 4.2.1.59). Catalysed by 3-hydroxyacyl-[acyl-carrier-protein] dehydratase: fabZ (NE851_20110), NE851_23030, fabZ (NE851_32650).
5. Enoylglutaryl-[acp] methyl ester => Glutaryl-[acp] methyl ester. Enoylglutaryl-[acp] methyl ester + NADPH + H+ <=> Glutaryl-[acp] methyl ester + NADP+ (R10118, EC 1.3.1.10). Catalysed by enoyl-[acyl-carrier protein] reductase I: fabI (NE851_10560), fabI (NE851_14940).
6. Glutaryl-[acp] methyl ester => 3-Ketopimeloyl-[acp] methyl ester. Glutaryl-[acp] methyl ester + Malonyl-[acyl-carrier protein] <=> 3-Ketopimeloyl-[acp] methyl ester + CO2 + Acyl-carrier protein (R10119, EC 2.3.1.179, 2.3.1.41). Catalysed by 3-oxoacyl-[acyl-carrier-protein] synthase I: fabB; 3-oxoacyl-[acyl-carrier-protein] synthase II: fabF, NE851_23020, NE851_23025.
7. 3-Ketopimeloyl-[acp] methyl ester => 3-Hydroxypimeloyl-[acp] methyl ester. 3-Ketopimeloyl-[acp] methyl ester + NADPH + H+ <=> 3-Hydroxypimeloyl-[acp] methyl ester + NADP+ (R10120, EC 1.1.1.100). Catalysed by 3-oxoacyl-[acyl-carrier protein] reductase: NE851_01345, fabG, NE851_03430, NE851_04505, NE851_15640, NE851_16900, NE851_28475, NE851_31280, NE851_33555, NE851_34055.
8. 3-Hydroxypimeloyl-[acp] methyl ester => Enoylpimeloyl-[acp] methyl ester. 3-Hydroxypimeloyl-[acp] methyl ester <=> Enoylpimeloyl-[acp] methyl ester + H2O (R10121, EC 4.2.1.59). Catalysed by 3-hydroxyacyl-[acyl-carrier-protein] dehydratase: fabZ, NE851_23030.
9. Enoylpimeloyl-[acp] methyl ester => Pimeloyl-[acyl-carrier protein] methyl ester. Enoylpimeloyl-[acp] methyl ester + NADPH + H+ <=> Pimeloyl-[acyl-carrier protein] methyl ester + NADP+ (R10122, EC 1.3.1.10). Catalysed by enoyl-[acyl-carrier protein] reductase I: fabI.
10. Pimeloyl-[acyl-carrier protein] methyl ester => Pimeloyl-[acyl-carrier protein]. Reaction R09725. No gene is listed for this step.

Further reactions
Pimeloyl-[acyl-carrier protein] => 8-Amino-7-oxononanoate. Pimeloyl-[acyl-carrier protein] + L-Alanine <=> 8-Amino-7-oxononanoate + Acyl-carrier protein + CO2 (R10124, EC 2.3.1.47). Catalysed by 8-amino-7-oxononanoate synthase: NE851_02670.
Pimeloyl-CoA => 8-Amino-7-oxononanoate. Pimeloyl-CoA + L-Alanine <=> 8-Amino-7-oxononanoate + CoA + CO2 (R03210, EC 2.3.1.47). Catalysed by 8-amino-7-oxononanoate synthase: NE851_02670.
Biotin => Biotinyl-5'-AMP. ATP + Biotin <=> Diphosphate + Biotinyl-5'-AMP (R01074, EC 6.3.4.15). Catalysed by BirA family transcriptional regulator, biotin operon repressor / biotin---[acetyl-CoA-carboxylase] ligase: NE851_18360.
Biotinyl-5'-AMP => Holo-[carboxylase]. Biotinyl-5'-AMP + Apo-[carboxylase] <=> AMP + Holo-[carboxylase] (R05145, EC 6.3.4.15). Catalysed by BirA family transcriptional regulator, biotin operon repressor / biotin---[acetyl-CoA-carboxylase] ligase: NE851_18360.
Biotin sulfoxide => Biotin. Biotin sulfoxide + NADPH + H+ <=> Biotin + NADP+ + H2O (R10127, EC 1.-.-.-). Catalysed by biotin/methionine sulfoxide reductase: NE851_24895.
